Pathway: Pentose phosphate pathway - Pochonia chlamydosporia
KEGG pathway pchm00030
Organism: Pochonia chlamydosporia (Eukaryotes > Fungi > Ascomycetes > Sordariomycetes)
Derived from the reference map by orthology, which does not show that the pathway is active here.
Only part of this genome's gene assignments is listed here.
Class: Metabolism > Carbohydrate metabolism

[Pentose phosphate pathway (Pentose phosphate cycle) (module M00004, complete in this genome)]
Step 1: beta-D-Glucose 6-phosphate => D-Glucono-1,5-lactone 6-phosphate. beta-D-Glucose 6-phosphate + NADP+ <=> D-Glucono-1,5-lactone 6-phosphate + NADPH + H+ (R02736, EC 1.1.1.363, 1.1.1.49). Catalysed by glucose-6-phosphate 1-dehydrogenase: VFPPC_05566. Alternatively: beta-D-Glucose 6-phosphate + NAD+ <=> D-Glucono-1,5-lactone 6-phosphate + NADH + H+ (R10907, EC 1.1.1.363). Catalysed by glucose-6-phosphate 1-dehydrogenase: VFPPC_05566.
Step 2: D-Glucono-1,5-lactone 6-phosphate => 6-Phospho-D-gluconate. D-Glucono-1,5-lactone 6-phosphate + H2O <=> 6-Phospho-D-gluconate (R02035, EC 3.1.1.31). Catalysed by 6-phosphogluconolactonase: VFPPC_02852.
Step 3: 6-Phospho-D-gluconate => D-Ribulose 5-phosphate. 6-Phospho-D-gluconate + NADP+ <=> D-Ribulose 5-phosphate + CO2 + NADPH + H+ (R01528, EC 1.1.1.44). Catalysed by 6-phosphogluconate dehydrogenase: VFPPC_00656, VFPPC_05717. Alternatively: 6-Phospho-D-gluconate + NAD+ <=> D-Ribulose 5-phosphate + CO2 + NADH + H+ (R10221, EC 1.1.1.343). Catalysed by 6-phosphogluconate dehydrogenase: VFPPC_00656, VFPPC_05717.
Step 4: D-Ribulose 5-phosphate <=> D-Xylulose 5-phosphate (R01529, EC 5.1.3.1). Catalysed by ribulose-phosphate 3-epimerase: VFPPC_00481.
Step 5: From the product of step 3: D-Ribulose 5-phosphate <=> D-Ribose 5-phosphate. D-Ribose 5-phosphate <=> D-Ribulose 5-phosphate (R01056, EC 5.3.1.6). Catalysed by ribose 5-phosphate isomerase A: VFPPC_07095; ribose 5-phosphate isomerase B: VFPPC_03186.
Step 6: D-Ribose 5-phosphate + D-Xylulose 5-phosphate <=> Sedoheptulose 7-phosphate + D-Glyceraldehyde 3-phosphate. Sedoheptulose 7-phosphate + D-Glyceraldehyde 3-phosphate <=> D-Ribose 5-phosphate + D-Xylulose 5-phosphate (R01641, EC 2.2.1.1). Catalysed by transketolase: VFPPC_03147.
Step 7: Sedoheptulose 7-phosphate + D-Glyceraldehyde 3-phosphate <=> D-Erythrose 4-phosphate + D-Fructose 6-phosphate (R08575, EC 2.2.1.2). Catalysed by transaldolase: VFPPC_04004, VFPPC_08546, VFPPC_17919.
Step 8: D-Erythrose 4-phosphate + D-Xylulose 5-phosphate <=> D-Fructose 6-phosphate + D-Glyceraldehyde 3-phosphate. D-Fructose 6-phosphate + D-Glyceraldehyde 3-phosphate <=> D-Erythrose 4-phosphate + D-Xylulose 5-phosphate (R01067, EC 2.2.1.1). Catalysed by transketolase: VFPPC_03147.
Step 9: D-Fructose 6-phosphate <=> alpha-D-Glucose 6-phosphate. alpha-D-Glucose 6-phosphate <=> D-Fructose 6-phosphate (R13199, EC 5.3.1.9). Catalysed by glucose-6-phosphate isomerase: VFPPC_07485.
Step 10: alpha-D-Glucose 6-phosphate <=> beta-D-Glucose 6-phosphate (R02739, EC 5.3.1.9). Catalysed by glucose-6-phosphate isomerase: VFPPC_07485.

[Formaldehyde assimilation, ribulose monophosphate pathway (module M00345, partly present)]
Step 1: D-Ribulose 5-phosphate + Formaldehyde <=> D-arabino-Hex-3-ulose 6-phosphate. Reaction R05338.
Step 2: D-arabino-Hex-3-ulose 6-phosphate <=> D-Fructose 6-phosphate. Reaction R05339.
Step 3: D-Fructose 6-phosphate => D-Fructose 1,6-bisphosphate. ATP + D-Fructose 6-phosphate <=> ADP + D-Fructose 1,6-bisphosphate (R00756, EC 2.7.1.11). Catalysed by 6-phosphofructokinase 1: VFPPC_08600.
Step 4: D-Fructose 1,6-bisphosphate <=> D-Glyceraldehyde 3-phosphate. D-Fructose 1,6-bisphosphate <=> Glycerone phosphate + D-Glyceraldehyde 3-phosphate (R01068, EC 4.1.2.13). Catalysed by fructose-bisphosphate aldolase, class II: VFPPC_05083, VFPPC_05459, VFPPC_08314.

[Further reactions]
D-Ribose 5-phosphate <=> 5-Phospho-alpha-D-ribose 1-diphosphate. ATP + D-Ribose 5-phosphate <=> AMP + 5-Phospho-alpha-D-ribose 1-diphosphate (R01049, EC 2.7.6.1). Catalysed by ribose-phosphate pyrophosphokinase: VFPPC_01032, VFPPC_07104, VFPPC_13125.
D-Xylulose 5-phosphate => D-Glyceraldehyde 3-phosphate. D-Xylulose 5-phosphate + Orthophosphate <=> Acetyl phosphate + D-Glyceraldehyde 3-phosphate + H2O (R01621, EC 4.1.2.9). Catalysed by xylulose-5-phosphate/fructose-6-phosphate phosphoketolase: VFPPC_05716, VFPPC_08088.
D-Fructose 1,6-bisphosphate => D-Fructose 6-phosphate. D-Fructose 1,6-bisphosphate + H2O <=> D-Fructose 6-phosphate + Orthophosphate (R00762, EC 3.1.3.11). Catalysed by fructose-1,6-bisphosphatase I: VFPPC_01646.
alpha-D-Glucose 6-phosphate <=> beta-D-Fructose 6-phosphate (R02740, EC 5.3.1.9). Catalysed by glucose-6-phosphate isomerase: VFPPC_07485.
D-Gluconic acid => 6-Phospho-D-gluconate. ATP + D-Gluconic acid <=> ADP + 6-Phospho-D-gluconate (R01737, EC 2.7.1.12). Catalysed by gluconokinase: VFPPC_00561, VFPPC_10294.
D-Glucono-1,5-lactone => D-Gluconic acid. D-Glucono-1,5-lactone + H2O <=> D-Gluconic acid (R01519, EC 3.1.1.17). Catalysed by gluconolactonase: VFPPC_05309.
D-Ribose <=> D-Ribose 5-phosphate. ATP + D-Ribose <=> ADP + D-Ribose 5-phosphate (R01051, EC 2.7.1.15). Catalysed by ribokinase: VFPPC_04056, VFPPC_09131.
alpha-D-Ribose 1-phosphate <=> D-Ribose 5-phosphate (R01057, EC 5.4.2.2). Catalysed by phosphoglucomutase: VFPPC_15095.
2-Deoxy-D-ribose 5-phosphate <=> D-Glyceraldehyde 3-phosphate. 2-Deoxy-D-ribose 5-phosphate <=> D-Glyceraldehyde 3-phosphate + Acetaldehyde (R01066, EC 4.1.2.4). Catalysed by deoxyribose-phosphate aldolase: VFPPC_07955.
Deoxyribose <=> 2-Deoxy-D-ribose 5-phosphate. 2-Deoxy-D-ribose 5-phosphate + ADP <=> Deoxyribose + ATP (R02750, EC 2.7.1.15). Catalysed by ribokinase: VFPPC_04056, VFPPC_09131.

[Modules complete in this genome]
Pentose phosphate pathway (Pentose phosphate cycle) (M00004)
PRPP biosynthesis, ribose-5P => PRPP (M00005)
Pentose phosphate pathway, oxidative phase, glucose-6P => ribulose-5P (M00006)
Pentose phosphate pathway, non-oxidative phase, fructose-6P => ribose-5P (M00007)
